A KEGG organism pathway
Organism: Oxalobacter aliiformigenes (Prokaryotes > Bacteria > Betaproteobacteria > Oxalobacter)
The steps and any description are KEGG's general ones. This genome's genes are matched to them by orthology.

Interactions and regulation (reference wiring, genes placed by orthology):
Key: -> activation, -| inhibition, => induced expression, =| repressed expression, --- binding, -+- dissociation, ..> indirect effect, -/- lost interaction, ... state change.
NB647_09850 [iscS] -> NB647_08180 [tusA]
moaD --- moeB/NB647_01675 [moeB]
moaD -> NB647_07825 [MOCS2B]
NB647_09850 [iscS] -> moeB/NB647_01675 [moeB]

Genes:
NB647_09850: IscS subfamily cysteine desulfurase [K04487; EC 2.8.1.7]
NB647_08180: sulfurtransferase TusA family protein [K04085; EC 2.8.1.-]
mnmA (NB647_02420): tRNA 2-thiouridine(34) synthase MnmA [K00566; EC 2.8.1.13]
NB647_07825: molybdenum cofactor biosynthesis protein MoaE [K03635; EC 2.8.1.12]
moaA (NB647_06885): GTP 3',8-cyclase MoaA [K03639; EC 4.1.99.22]
moaD (NB647_07895): molybdopterin converting factor subunit 1 [K03636]
NB647_01675: HesA/MoeB/ThiF family protein [K21029; EC 2.7.7.80]
moeB (NB647_07720): molybdopterin-synthase adenylyltransferase MoeB [K21147; EC 2.7.7.80, 2.7.7.-, 2.8.1.11, 2.8.1.-]
moaC (NB647_03795): cyclic pyranopterin monophosphate synthase MoaC [K03637; EC 4.6.1.17]
mog (NB647_00200): molybdopterin adenylyltransferase [K03831; EC 2.7.7.75]
thiS (NB647_01935): sulfur carrier protein ThiS [K03154]

The pathway described above: Sulfur relay system - Oxalobacter aliiformigenes
KEGG pathway oal04122
Class: Genetic Information Processing > Folding, sorting and degradation
